Organism: Streptosporangium becharense. Proteins placed by automatic annotation (unreviewed entries).

Sub-pathway: N(2)-acetyl-L-ornithine from L-glutamate
Step 1 of 4: amino-acid N-acetyltransferase (EC 2.3.1.1); glutamate N-acetyltransferase (EC 2.3.1.35). Genes: argJ (F4562_001077, A0A7W9ICJ8)
  L-glutamate + acetyl-CoA = N-acetyl-L-glutamate + CoA + H(+) [RHEA:24292]
  N(2)-acetyl-L-ornithine + L-glutamate = N-acetyl-L-glutamate + L-ornithine [RHEA:15349]
Step 2 of 4: acetylglutamate kinase (EC 2.7.2.8). Genes: argB (F4562_001076, A0A7W9IC67)
  N-acetyl-L-glutamate + ATP = N-acetyl-L-glutamyl 5-phosphate + ADP [RHEA:14629]
Step 3 of 4: N-acetyl-gamma-glutamyl-phosphate reductase (EC 1.2.1.38). Genes: argC (F4562_001078, A0A7W9ID18), argC (F4562_006222, A0A7W9IML9)
  N-acetyl-L-glutamate 5-semialdehyde + phosphate + NADP(+) = N-acetyl-L-glutamyl 5-phosphate + NADPH + H(+) [RHEA:21588]
Step 4 of 4: acetylornithine transaminase (EC 2.6.1.11). Genes: argD (F4562_001075, A0A7W9IC62)
  N(2)-acetyl-L-ornithine + 2-oxoglutarate = N-acetyl-L-glutamate 5-semialdehyde + L-glutamate [RHEA:18049]

Sub-pathway: carbamoyl phosphate from bicarbonate
Step 1 of 1: carbamoyl-phosphate synthase (glutamine-hydrolyzing) (EC 6.3.5.5). Genes: carA (F4562_001438, A0A7W9IDP7)
  hydrogencarbonate + L-glutamine + 2 ATP + H2O = carbamoyl phosphate + L-glutamate + 2 ADP + phosphate + 2 H(+) [RHEA:18633]
  L-glutamine + H2O = L-glutamate + NH4(+) [RHEA:15889]
Step 1 of 1: carbamoyl-phosphate synthase (glutamine-hydrolyzing) (EC 6.3.5.5); carbamoyl-phosphate synthase (ammonia) (EC 6.3.4.16). Genes: carB (F4562_001437, A0A7W9IDA0)
  hydrogencarbonate + L-glutamine + 2 ATP + H2O = carbamoyl phosphate + L-glutamate + 2 ADP + phosphate + 2 H(+) [RHEA:18633]
  hydrogencarbonate + NH4(+) + 2 ATP = carbamoyl phosphate + 2 ADP + phosphate + 2 H(+) [RHEA:18029]

Sub-pathway: L-arginine from L-ornithine and carbamoyl phosphate
Step 2 of 3: argininosuccinate synthase (EC 6.3.4.5). Genes: argG (F4562_001072, A0A7W9IC44)
  L-citrulline + L-aspartate + ATP = 2-(N(omega)-L-arginino)succinate + AMP + diphosphate + H(+) [RHEA:10932]
Step 3 of 3: argininosuccinate lyase (EC 4.3.2.1). Genes: argH (F4562_001071, A0A7W9MF49)
  2-(N(omega)-L-arginino)succinate = fumarate + L-arginine [RHEA:24020]

Not placed at a step:
Other members. Genes: argR (F4562_001073, A0A7W9ICP0)

Pathway: L-arginine biosynthesis (amino-acid biosynthesis) in Streptosporangium becharense.
